One subsystem of EMBL GEMs Sulfurovum lithotrophicum ATCC BAA 797, a genome-scale metabolic model of Sulfurovum lithotrophicum ATCC BAA 797: 45 reactions and 14 genes.
The model file names no subsystems; reactions are grouped by the subsystem or pathway that their identifiers have in BiGG, VMH, KEGG or MetaCyc, so a group may be only a fragment of its pathway.

1. 3-deoxy -D-manno-octulosonic -acid 8-phosphate synthase, EC 2.5.1.55
   D-Arabinose 5-phosphate + H2O + Phosphoenolpyruvate -> 3-Deoxy-D-manno-octulosonate 8-phosphate + Phosphate  (cytosol)
   Genes: WP_046550482.1

2. 3-deoxy-manno-octulosonate-8-phosphatase, EC 3.1.3.45
   H2O + 3-Deoxy-D-manno-octulosonate 8-phosphate -> 3-Deoxy-D-manno-2-octulosonate + Phosphate  (cytosol)
   Genes: WP_084722027.1

3. Rhamanosyl-N-acetylglucosamyl-undecaprenyl diphosphate O-acetyltransferase (LPS O16 antigen biosynthesis)
   Acetyl-CoA + Rhamanosyl-N-acetylglucosamyl-undecaprenyl diphosphate -> O-acetyl-rhamanosyl-N-acetylglucosamyl-undecaprenyl diphosphate + Coenzyme A  (cytosol)

4. Glucosyltransferase I (LPS O16 antigen biosynthesis)
   O-acetyl-rhamanosyl-N-acetylglucosamyl-undecaprenyl diphosphate + UDPglucose -> Glucosyl-O-acetyl-rhamanosyl-N-acetylglucosamyl-undecaprenyl diphosphate + H+ + UDP  (cytosol)

5. Galactofuranosyltransferase (LPS O16 antigen biosynthesis)
   Glucosyl-O-acetyl-rhamanosyl-N-acetylglucosamyl-undecaprenyl diphosphate + UDP-D-galacto-1,4-furanose -> Galactofuranosyl-glucosyl-O-acetyl-rhamanosyl-N-acetylglucosamyl-undecaprenyl diphosphate + H+ + UDP  (cytosol)

6. Glucosyltransferase II (LPS O16 antigen biosynthesis)
   Galactofuranosyl-glucosyl-O-acetyl-rhamanosyl-N-acetylglucosamyl-undecaprenyl diphosphate + UDPglucose -> H+ + O16 antigen undecaprenyl diphosphate + UDP  (cytosol)

7. O16 antigen (flippase, cytoplasm to periplasm)
   O16 antigen undecaprenyl diphosphate [cytosol] -> O16 antigen undecaprenyl diphosphate [periplasm]

8. O16 antigen polymerase (periplasm)
   2 O16 antigen undecaprenyl diphosphate -> H+ + (O16 antigen)x2 undecaprenyl diphosphate + Undecaprenyl diphosphate  (periplasm)

9. O16 antigen polymerase (periplasm)
   (O16 antigen)x2 undecaprenyl diphosphate + O16 antigen undecaprenyl diphosphate -> H+ + (O16 antigen)x3 undecaprenyl diphosphate + Undecaprenyl diphosphate  (periplasm)

10. O16 antigen polymerase (periplasm)
   (O16 antigen)x3 undecaprenyl diphosphate + O16 antigen undecaprenyl diphosphate -> H+ + (O16 antigen)x4 undecaprenyl diphosphate + Undecaprenyl diphosphate  (periplasm)

11. O16 anitgen (x4) ligase (periplasm)
   Core oligosaccharide lipid A + (O16 antigen)x4 undecaprenyl diphosphate -> H+ + (O16 antigen)x4 core oligosaccharide lipid A + Undecaprenyl diphosphate  (periplasm)

12. O16 antigen (x4) core oligosaccharide lipid A transport (periplasm to extracellular)
   (O16 antigen)x4 core oligosaccharide lipid A [periplasm] -> (O16 antigen)x4 core oligosaccharide lipid A [extracellular space]

13. Sedoheptulose 7-phosphate isomerase, EC 5.3.1.28
   Sedoheptulose 7-phosphate -> D-Glycero-D-manno-heptose 7-phosphate  (cytosol)
   Genes: WP_046550446.1

14. D-glycero-D-manno-heptose 7-phosphate kinase
   ATP + D-Glycero-D-manno-heptose 7-phosphate -> ADP + D-Glycero-D-manno-heptose 1,7-bisphosphate + H+  (cytosol)
   Genes: WP_046550448.1

15. D-glycero-D-manno-heptose 1,7-bisphosphate phosphatase
   D-Glycero-D-manno-heptose 1,7-bisphosphate + H2O -> D-Glycero-D-manno-heptose 1-phosphate + Phosphate  (cytosol)
   Genes: WP_046550450.1

16. D-glycero-D-manno-hepose 1-phosphate adenyltransferase, EC 2.7.7.70
   ATP + D-Glycero-D-manno-heptose 1-phosphate + H+ -> ADP-D-glycero-D-manno-heptose + Diphosphate  (cytosol)
   Genes: WP_046550448.1

17. ADP-D-glycero-D-manno-heptose epimerase, EC 5.1.3.20
   ADP-D-glycero-D-manno-heptose -> ADP-L-glycero-D-manno-heptose  (cytosol)
   Genes: WP_046550449.1

18. Heptosyltransferase I (LPS core synthesis), EC 2.4
   ADP-L-glycero-D-manno-heptose + KDO(2)-lipid (A) -> ADP + H+ + Heptosyl-kdo2-lipidA  (cytosol)

19. Heptosyltransferase II (LPS core synthesis), EC 2
   ADP-L-glycero-D-manno-heptose + Heptosyl-kdo2-lipidA -> ADP + H+ + Heptosyl-heptosyl-kdo2-lipidA  (cytosol)
   Genes: WP_046550445.1

20. LPS heptose kinase I (LPS core synthesis)
   ATP + Heptosyl-heptosyl-kdo2-lipidA -> ADP + H+ + Phospho-heptosyl-heptosyl-kdo2-lipidA  (cytosol)

21. Heptosyltransferase III (LPS core synthesis)
   ADP-L-glycero-D-manno-heptose + Phospho-heptosyl-heptosyl-kdo2-lipidA -> ADP + H+ + Heptosyl-phospho-heptosyl-heptosyl-kdo2-lipidA  (cytosol)
   Genes: WP_046550443.1

22. LPS heptose kinase II (LPS core synthesis)
   ATP + Heptosyl-phospho-heptosyl-heptosyl-kdo2-lipidA -> ADP + H+ + Phospho-heptosyl-phospho-heptosyl-heptosyl-kdo2-lipidA  (cytosol)

23. 3-deoxy-D-manno-octulosonic acid transferase III (LPS core biosynthesis)
   CMP-3-deoxy-D-manno-octulosonate + Phospho-heptosyl-phospho-heptosyl-heptosyl-kdo2-lipidA -> CMP + H+ + Kdo-phospho-heptosyl-phospho-heptosyl-heptosyl-kdo2-lipidA  (cytosol)

24. Rhamnosyltransferase I (LPS core biosynthesis)
   DTDP-L-rhamnose + Kdo-phospho-heptosyl-phospho-heptosyl-heptosyl-kdo2-lipidA -> DTDP + H+ + Inner core oligosaccharide lipid A (E coli)  (cytosol)

25. Glucosyltransferase I (LPS core synthesis)
   Inner core oligosaccharide lipid A (E coli) + UDPglucose -> Glucosyl-inner core oligosaccharide lipid A + H+ + UDP  (cytosol)

26. Galactosyltransferase I (LPS core synthesis)
   Glucosyl-inner core oligosaccharide lipid A + UDPglucose -> Galactosyl-glucosyl-inner core oligosaccharide lipid A + H+ + UDP  (cytosol)

27. Glucosyltransferase II (LPS core synthesis)
   Galactosyl-glucosyl-inner core oligosaccharide lipid A + UDPglucose -> Glucosyl-galactosyl-glucosyl-inner core oligosaccharide lipid A + H+ + UDP  (cytosol)

28. Glucosyltransferase III (LPS core synthesis)
   Glucosyl-galactosyl-glucosyl-inner core oligosaccharide lipid A + UDPglucose -> Glucosyl-glucosyl-galactosyl-glucosyl-inner core oligosaccharide lipid A + H+ + UDP  (cytosol)

29. Heptosyltransferase IV (LPS core synthesis), EC 2.4.1.56
   ADP-L-glycero-D-manno-heptose + Glucosyl-glucosyl-galactosyl-glucosyl-inner core oligosaccharide lipid A -> ADP + Core oligosaccharide lipid A + H+  (cytosol)

30. Core oligosaccharide lipid A transport via ABC system (periplasm)
   ATP [cytosol] + Core oligosaccharide lipid A [cytosol] + H2O [cytosol] -> ADP [cytosol] + H+ [cytosol] + Phosphate [cytosol] + Core oligosaccharide lipid A [periplasm]
   Genes: WP_046550447.1

31. Core oligosaccharide lipid A transport via vector (periplasm to extracellular)
   Core oligosaccharide lipid A [periplasm] -> Core oligosaccharide lipid A [extracellular space]

32. UDP-N-acetylglucosamine acyltransferase, EC 2.3.1.129
   (R)-3-Hydroxytetradecanoyl-[acyl-carrier protein] + UDP-N-acetyl-D-glucosamine <-> Acyl carrier protein + UDP-3-O-(3-hydroxytetradecanoyl)-N-acetylglucosamine  (cytosol)
   Genes: WP_046550817.1 or (WP_012083936.1 and WP_046550817.1)

33. UDP-3-O-acetylglucosamine deacetylase, EC 3.5.1.108
   H2O + UDP-3-O-(3-hydroxytetradecanoyl)-N-acetylglucosamine -> Acetate + UDP-3-O-(3-hydroxytetradecanoyl)-D-glucosamine  (cytosol)

34. UDP-3-O-(3-hydroxymyristoyl)glucosamine acyltransferase, EC 2.3.1.191
   (R)-3-Hydroxytetradecanoyl-[acyl-carrier protein] + UDP-3-O-(3-hydroxytetradecanoyl)-D-glucosamine -> Acyl carrier protein + H+ + UDP-2,3-bis(3-hydroxytetradecanoyl)glucosamine  (cytosol)

35. Lipid A disaccaride synthase, EC 2.4.1.182
   2,3-Bis(3-hydroxytetradecanoyl)-beta-D-glucosaminyl 1-phosphate + UDP-2,3-bis(3-hydroxytetradecanoyl)glucosamine -> H+ + Lipid A Disaccharide + UDP  (cytosol)

36. Tetraacyldisaccharide 4'kinase, EC 2.7.1.130
   ATP + Lipid A Disaccharide -> ADP + H+ + 2,3,2'3'-Tetrakis(beta-hydroxymyristoyl)-D-glucosaminyl-1,6-beta-D-glucosamine 1,4'-bisphosphate  (cytosol)
   Genes: WP_046552006.1

37. 3-deoxy-D-manno-octulosonic acid transferase, EC 2.4.99.12
   CMP-3-deoxy-D-manno-octulosonate + 2,3,2'3'-Tetrakis(beta-hydroxymyristoyl)-D-glucosaminyl-1,6-beta-D-glucosamine 1,4'-bisphosphate -> CMP + H+ + KDO-lipid IV(A)  (cytosol)

38. 3-deoxy-D-manno-octulosonic acid transferase, EC 2.4.99.13
   CMP-3-deoxy-D-manno-octulosonate + KDO-lipid IV(A) -> CMP + H+ + KDO(2)-lipid IV(A)  (cytosol)

39. Endotoxin Synthesis (lauroyl transferase), EC 2.3.1.241
   Dodecanoyl-ACP (n-C12:0ACP) + KDO(2)-lipid IV(A) -> Acyl carrier protein + KDO(2)-lipid IV(A) with laurate  (cytosol)
   Genes: WP_046550442.1

40. Endotoxin Synthesis (myristoyl transferase), EC 2.3.1.243
   KDO(2)-lipid IV(A) with laurate + Myristoyl-ACP (n-C14:0ACP) -> Acyl carrier protein + KDO(2)-lipid (A)  (cytosol)

41. Lipid A transport via ABC system (periplasm)
   ATP [cytosol] + H2O [cytosol] + KDO(2)-lipid (A) [cytosol] -> ADP [cytosol] + H+ [cytosol] + Phosphate [cytosol] + KDO(2)-lipid (A) [periplasm]
   Genes: WP_046550447.1

42. Phosphoethanolamine transferase (c-C16:1)
   KDO(2)-lipid (A) + Phosphatidylethanolamine (dihexadec-9enoyl, n-C16:1) -> 1,2-Diacyl-sn-glycerol (dihexadec-9-enoyl, n-C16:1) + Phosphoethanolamine KDO(2)-lipid (A)  (periplasm)
   Genes: WP_046551010.1

43. Phosphoethanolamine lipid A transport via vector (periplasm to extracellular)
   Phosphoethanolamine KDO(2)-lipid (A) [periplasm] -> Phosphoethanolamine KDO(2)-lipid (A) [extracellular space]

44. UDP-sugar hydrolase, EC 3.6.1.54
   H2O + UDP-2,3-bis(3-hydroxytetradecanoyl)glucosamine -> 2 H+ + 2,3-Bis(3-hydroxytetradecanoyl)-beta-D-glucosaminyl 1-phosphate + UMP  (cytosol)

45. Undecaprenyl phosphate transport (cytoplasm to periplasm)
   Undecaprenyl phosphate [periplasm] -> Undecaprenyl phosphate [cytosol]

Subsystem: Lipopolysaccharide Biosynthesis / Recycling